# map04900 - Temnothorax longispinosus
KEGG pathway tln04900
Organism: Temnothorax longispinosus (Eukaryotes > Animals > Insects > Hymenoptera)
The steps and any description are KEGG's general ones. This genome's genes are matched to them by orthology.
Only part of this genome's gene assignments is listed here.

Genes:
Sptr (139824859): sepiapterin reductase [K00072; EC 1.1.1.153]
Dhpr (139813105): dihydropteridine reductase [K00357; EC 1.5.1.34]
Ple (139815818): tyrosine 3-monooxygenase [K00501; EC 1.14.16.2]
Pi3k92e (139812458): phosphatidylinositol-4,5-bisphosphate 3-kinase catalytic subunit alpha/beta/delta [K00922; EC 2.7.1.153]
139817781: uncharacterized protein [K01052; EC 3.1.1.13]
139821312: lipase 3-like [K01052; EC 3.1.1.13]
139813261: proprotein convertase subtilisin/kexin type 1 [K01359; EC 3.4.21.93]
139817330: GTP cyclohydrolase IA [K01495; EC 3.5.4.16]
139815960: aromatic-L-amino-acid decarboxylase-like [K01593; EC 4.1.1.28, 4.1.1.105]
139816158: aromatic-L-amino-acid decarboxylase [K01593; EC 4.1.1.28, 4.1.1.105]
Purple (139808682): 6-pyruvoyltetrahydropterin/6-carboxytetrahydropterin synthase [K01737; EC 4.2.3.12, 4.1.2.50]
Pi3k21b (139816758): phosphoinositide-3-kinase regulatory subunit alpha/beta/delta [K02649]
139818036: glycogen synthase kinase 3 beta [K03083; EC 2.7.11.26]
139812737: heat shock 70 kDa protein cognate 4-like [K03283]
139812740: heat shock 70 kDa protein cognate 4-like [K03283]
139812742: heat shock 70 kDa protein cognate 4-like [K03283]
Hsp90 (139820828): molecular chaperone HtpG [K04079]
Dop2r (139813876): dopamine receptor D2 [K04145]
Ethr (139813847): growth hormone secretagogue receptor [K04284]
Ggamma1 (139819711): guanine nucleotide-binding protein G(I)/G(S)/G(O) subunit gamma-12 [K04347]
Dsor1 (139817601): mitogen-activated protein kinase kinase 1 [K04368; EC 2.7.12.2]
Rl (139809767): mitogen-activated protein kinase 1/3 [K04371; EC 2.7.11.24]
Crc (139811957): cyclic AMP-dependent transcription factor ATF-4 [K04374]
Hop (139821137): Janus kinase 2 [K04447; EC 2.7.10.2]
Jra (139813379): transcription factor AP-1 [K04448]
Akt (139808806): RAC serine/threonine-protein kinase [K04456; EC 2.7.11.1]
139817938: E1A/CREB-binding protein [K04498; EC 2.3.1.48]
Med (139809708): mothers against decapentaplegic homolog 4 [K04501]
Galphao (139818562): guanine nucleotide-binding protein G(o) subunit alpha [K04534]
Gbeta13f (139814685): guanine nucleotide-binding protein G(I)/G(S)/G(T) subunit beta-1 [K04536]
Gbeta5 (139815746): guanine nucleotide-binding protein subunit beta-5 [K04539]
Ggamma30a (139823315): guanine nucleotide-binding protein G(I)/G(S)/G(O) subunit gamma-13 [K04547]
Dh44-r1 (139819270): corticotropin releasing hormone receptor 1 [K04578]
Galphai (139808185): guanine nucleotide-binding protein G(i) subunit alpha [K04630]
Galphas (139819945): guanine nucleotide-binding protein G(s) subunit alpha [K04632]
Galphaq (139814774): guanine nucleotide-binding protein G(q) subunit alpha [K04634]
Ca-alpha1d (139818139): voltage-dependent calcium channel L type alpha-1D [K04851]
Ca-alpha1t (139823150): voltage-dependent calcium channel T type alpha-1G [K04854]
Slo (139823035): potassium large conductance calcium-activated channel subfamily M alpha member 1 [K04936]
Trp (139818190): transient receptor potential cation channel subfamily C member 4 [K04967]
Trpgamma (139818361): transient receptor potential cation channel subfamily C member 4 [K04967]
139814392: transient receptor potential cation channel subfamily C member 5 [K04968]
Grd (139815319): gamma-aminobutyric acid receptor subunit alpha [K05175]
139817872: gamma-aminobutyric acid receptor subunit alpha [K05175]
Rdl (139816498): gamma-aminobutyric acid receptor subunit beta [K05181]
Lcch3 (139818102): gamma-aminobutyric acid receptor subunit beta [K05181]
139820951: glutamate receptor 2 [K05198]
Glurib (139816494): glutamate receptor 3 [K05199]
Nmdar1 (139819586): glutamate receptor ionotropic, NMDA 1 [K05208]
Nmdar2 (139812698): glutamate receptor ionotropic, NMDA 2B [K05210]
139814388: glutamate receptor ionotropic, NMDA 3A [K05213]
139807921: arginine vasopressin [K05242]
139813874: 1-phosphatidylinositol 4,5-bisphosphate phosphodiesterase isoform X1 [K05858; EC 3.1.4.11]
Crebb (139821206): cyclic AMP-responsive element-binding protein 1 [K05870]
Hdac1 (139813318): histone deacetylase 1/2 [K06067; EC 3.5.1.98]
139823891: histone deacetylase 1/2 [K06067; EC 3.5.1.98]
Hsl (139810935): hormone-sensitive lipase [K07188; EC 3.1.1.79]
139815353: sterol regulatory element-binding transcription factor 1 [K07197]
Tor (139809071): serine/threonine-protein kinase mTOR [K07203; EC 2.7.11.1]
Adcy2 (139811556): adenylate cyclase 2 [K08042; EC 4.6.1.1]
Ac3 (139812379): adenylate cyclase 3 [K08043; EC 4.6.1.1]
139815787: adenylate cyclase 5 [K08045; EC 4.6.1.1]
Adcy8 (139821879): adenylate cyclase 8 [K08048; EC 4.6.1.1]
Ac13e (139809891): adenylate cyclase 9 [K08049; EC 4.6.1.1]
Kar (139820458): MFS transporter, MCT family, solute carrier family 16 (monocarboxylic acid transporters), member 10 [K08187]
Hr38 (139813101): nuclear receptor subfamily 4 group A member 2 [K08558]
139814229: cyclic AMP-responsive element-binding protein 3 [K09048]
Creba (139817422): cyclic AMP-responsive element-binding protein 3 [K09048]
139820723: GATA-binding protein 4 [K09183]
139811762: uncharacterized protein [K09203]
139816873: homeobox protein Nkx-2.1 [K09342]
Lim3 (139815552): LIM homeobox protein 3/4 [K09374]
139815676: forkhead box protein L [K09405]
Cycd (139818720): G1/S-specific cyclin-D2 [K10151]
Stat92e (139809082): signal transducer and activator of transcription 5B [K11224]
139815637: nuclear receptor coactivator 2 [K11255]
139810530: 17beta-estradiol 17-dehydrogenase / 3alpha(17beta)-hydroxysteroid dehydrogenase (NAD+) / 3-oxoacyl-[acyl-carrier protein] reductase alpha subunit [K13370; EC 1.1.1.62, 1.1.1.239]
Duox (139810609): dual oxidase [K13411; EC 1.6.3.1, 1.11.1.-]
139814049: dual oxidase [K13411; EC 1.6.3.1, 1.11.1.-]
Put (139808613): activin receptor type-2B [K13596; EC 2.7.11.30]
139811001: scavenger receptor class B member 1 isoform X1 [K13885]
Med1 (139821668): mediator of RNA polymerase II transcription subunit 1 [K15144]
Med14 (139821176): mediator of RNA polymerase II transcription subunit 14 [K15156]
Chico (139809709): insulin receptor substrate 1 [K16172]
Bmm (139819493): patatin-like phospholipase domain-containing protein 2 [K16816; EC 3.1.1.3]
139810230: insulin-like growth factor-binding protein complex acid labile subunit [K17256]
Gp150 (139812555): insulin-like growth factor-binding protein complex acid labile subunit [K17256]
139809616: lactotransferrin [K17283; EC 3.4.21.-]
139815785: GATA-binding protein 2 [K17894]
139822966: transcription factor SOX9 (SOX group E) [K18435]
Actbeta (139823134): inhibin beta B chain [K22687]
Smox (139808808): mothers against decapentaplegic homolog 3 [K23605]
